# Pyruvate metabolism - Neomoorella carbonis
KEGG pathway ncj00620
Organism: Neomoorella carbonis (Prokaryotes > Bacteria > Clostridia > Neomoorella)
The steps and any description are KEGG's general ones. This genome's genes are matched to them by orthology.
Only part of this genome's gene assignments is listed here.
Class: Metabolism > Carbohydrate metabolism

[Pyruvate oxidation, pyruvate => acetyl-CoA (module M00307, complete in this genome)]
(1) Pyruvate + Thiamin diphosphate => 2-(alpha-Hydroxyethyl)thiamine diphosphate. Reaction R00014.
(2) 2-(alpha-Hydroxyethyl)thiamine diphosphate + Enzyme N6-(lipoyl)lysine => [Dihydrolipoyllysine-residue acetyltransferase] S-acetyldihydrolipoyllysine + Thiamin diphosphate. Reaction R03270.
(3) [Dihydrolipoyllysine-residue acetyltransferase] S-acetyldihydrolipoyllysine <=> Acetyl-CoA + Enzyme N6-(dihydrolipoyl)lysine. Reaction R02569.
  Alternative to steps 1-3: Pyruvate => Acetyl-CoA. Pyruvate + CoA + NAD+ <=> Acetyl-CoA + CO2 + NADH + H+ (R00209, EC 1.2.1.104). Catalysed by dihydrolipoyl dehydrogenase: lpdG (MCACP_19570). Alternatively: 2 Reduced ferredoxin + Acetyl-CoA + CO2 + 2 H+ <=> 2 Oxidized ferredoxin + Pyruvate + CoA (R01196, EC 1.2.7.1, 1.2.7.11). Catalysed by pyruvate ferredoxin oxidoreductase alpha subunit: MCACP_21070, porA (MCACP_26210); pyruvate ferredoxin oxidoreductase beta subunit: MCACP_21060, MCACP_26200; pyruvate ferredoxin oxidoreductase delta subunit: MCACP_21080, MCACP_26220; pyruvate ferredoxin oxidoreductase gamma subunit: padE (MCACP_21090); 2-oxoglutarate/2-oxoacid ferredoxin oxidoreductase subunit alpha: korA (MCACP_00520); 2-oxoglutarate/2-oxoacid ferredoxin oxidoreductase subunit beta: korB (MCACP_00530); 2-oxoisovalerate/pyruvate ferredoxin oxidoreductase gamma subunit: porC_2 (MCACP_26190); pyruvate-ferredoxin/flavodoxin oxidoreductase: MCACP_00910. Alternatively: Pyruvate + CoA + Oxidized flavodoxin <=> Acetyl-CoA + CO2 + Reduced flavodoxin (R10866, EC 1.2.8.1). Catalysed by pyruvate-ferredoxin/flavodoxin oxidoreductase: MCACP_00910.
(4) Enzyme N6-(dihydrolipoyl)lysine <=> Enzyme N6-(lipoyl)lysine. Enzyme N6-(dihydrolipoyl)lysine + NAD+ <=> Enzyme N6-(lipoyl)lysine + NADH + H+ (R07618, EC 1.8.1.4). Catalysed by dihydrolipoyl dehydrogenase: lpdG.

[Phosphate acetyltransferase-acetate kinase pathway, acetyl-CoA => acetate (module M00579, complete in this genome)]
(1) Acetyl-CoA <=> Acetyl phosphate. Acetyl-CoA + Orthophosphate <=> CoA + Acetyl phosphate (R00230, EC 2.3.1.8). Catalysed by putative phosphotransacetylase: pduL_1 (MCACP_09090), pduL_2 (MCACP_10930), pduL_3 (MCACP_13540), pduL_4 (MCACP_25900).
(2) Acetyl phosphate <=> Acetate. ATP + Acetate <=> ADP + Acetyl phosphate (R00315, EC 2.7.2.1). Catalysed by acetate kinase: ackA_1 (MCACP_09860), ackA_2 (MCACP_25880).

[Further reactions]
  Pyruvate <=> Phosphoenolpyruvate. ATP + Pyruvate + Orthophosphate <=> AMP + Phosphoenolpyruvate + Diphosphate (R00206, EC 2.7.9.1). Catalysed by pyruvate, orthophosphate dikinase: ppdK (MCACP_06840).
  Oxaloacetate <=> (S)-Malate. (S)-Malate + NAD+ <=> Oxaloacetate + NADH + H+ (R00342, EC 1.1.1.37). Catalysed by malate dehydrogenase: mdh (MCACP_19830).
  Phosphoenolpyruvate => Pyruvate. ATP + Pyruvate <=> ADP + Phosphoenolpyruvate (R00200, EC 2.7.1.40). Catalysed by pyruvate kinase: pyk (MCACP_20640).
  Acetyl phosphate => Acetate. Acetyl phosphate + H2O <=> Acetate + Orthophosphate (R00317, EC 3.6.1.7). Catalysed by acylphosphatase: acyP (MCACP_13880).
  Acetate <=> Acetyl adenylate. ATP + Acetate <=> Diphosphate + Acetyl adenylate (R00316, EC 6.2.1.1). Catalysed by acetyl-CoA synthetase: acsA (MCACP_24360).
  Acetyl adenylate <=> Acetyl-CoA. Acetyl adenylate + CoA <=> AMP + Acetyl-CoA (R00236, EC 6.2.1.1). Catalysed by acetyl-CoA synthetase: acsA.
  Acetyl-CoA => Acetoacetyl-CoA. 2 Acetyl-CoA <=> CoA + Acetoacetyl-CoA (R00238, EC 2.3.1.9). Catalysed by acetyl-CoA C-acetyltransferase: MCACP_23690, thlA (MCACP_25330).
  Acetyl-CoA => (R)-2-Hydroxybutane-1,2,4-tricarboxylate. Acetyl-CoA + H2O + 2-Oxoglutarate <=> (R)-2-Hydroxybutane-1,2,4-tricarboxylate + CoA (R00271, EC 2.3.3.14). Catalysed by homocitrate synthase NifV: frbC (MCACP_03380).
  (S)-Malate <=> Pyruvate. (S)-Malate + NAD+ <=> Pyruvate + CO2 + NADH + H+ (R00214, EC 1.1.1.38). Catalysed by malate dehydrogenase (oxaloacetate-decarboxylating): MCACP_01460.
  Pyruvate => Oxaloacetate. ATP + Pyruvate + HCO3- <=> ADP + Orthophosphate + Oxaloacetate (R00344, EC 6.4.1.1). Catalysed by pyruvate carboxylase subunit B: oadA_2 (MCACP_20630).
  Acetyl-CoA => Malonyl-CoA. ATP + Acetyl-CoA + HCO3- <=> ADP + Orthophosphate + Malonyl-CoA (R00742, EC 6.4.1.2). Catalysed by acetyl-CoA carboxylase, biotin carboxylase subunit: accC (MCACP_16760).
  Acetyl-CoA <=> Acetate. Acetyl-CoA + Propanoate <=> Acetate + Propanoyl-CoA (R00928, EC 2.8.3.1). Catalysed by propionate CoA-transferase: carA_2 (MCACP_14240).
  Acetyl-CoA => alpha-Isopropylmalate. alpha-Isopropylmalate + CoA <=> Acetyl-CoA + 3-Methyl-2-oxobutanoic acid + H2O (R01213, EC 2.3.3.13). Catalysed by 2-isopropylmalate synthase: cimA (MCACP_24980), leuA (MCACP_25020).
  Oxaloacetate <=> Phosphoenolpyruvate. ATP + Oxaloacetate <=> ADP + Phosphoenolpyruvate + CO2 (R00341, EC 4.1.1.49). Catalysed by phosphoenolpyruvate carboxykinase (ATP): pckA (MCACP_20870).
  Phosphoenolpyruvate => Pyruvate. Nucleoside triphosphate + Pyruvate <=> NDP + Phosphoenolpyruvate (R02320, EC 2.7.1.40). Catalysed by pyruvate kinase: pyk.
  Oxaloacetate => Pyruvate. Oxaloacetate + 2 Sodium cation <=> Pyruvate + CO2 + 2 Sodium cation (R12212, EC 7.2.4.2). Catalysed by oxaloacetate decarboxylase (Na+ extruding) subunit alpha: oadA_1 (MCACP_16770).
  (S)-Malate <=> Fumarate. (S)-Malate <=> Fumarate + H2O (R01082, EC 4.2.1.2). Catalysed by fumarate hydratase subunit alpha: ttdA (MCACP_23820); fumarate hydratase subunit beta: fumB (MCACP_23810).
  (S)-Lactate <=> Pyruvate. (S)-Lactate + NAD+ <=> Pyruvate + NADH + H+ (R00703, EC 1.1.1.27). Catalysed by L-lactate dehydrogenase: ldh (MCACP_20060).
  (S)-Lactate <=> (R)-Lactate (R01450, EC 5.1.2.1). Catalysed by lactate racemase: larA_2 (MCACP_05630), larA_3 (MCACP_05670).
  Acetaldehyde <=> Acetyl-CoA. Acetaldehyde + CoA + NAD+ <=> Acetyl-CoA + NADH + H+ (R00228, EC 1.2.1.10). Catalysed by acetaldehyde dehydrogenase: MCACP_19670.
  (R)-S-Lactoylglutathione => (R)-Lactate. (R)-S-Lactoylglutathione + H2O <=> Glutathione + (R)-Lactate (R01736, EC 3.1.2.6). Catalysed by hydroxyacylglutathione hydrolase: gloC (MCACP_18760).

[Modules complete in this genome]
  Phosphate acetyltransferase-acetate kinase pathway, acetyl-CoA => acetate (M00579)
  Pyruvate oxidation, pyruvate => acetyl-CoA (M00307)
